GDP-L-fucose biosynthesis via de novo pathway in Roseateles asaccharophilus

Class: Nucleotide-sugar biosynthesis. Proteins placed by automatic annotation (unreviewed entries).

Sub-pathway: GDP-L-fucose from GDP-alpha-D-mannose
Step 2 of 2: GDP-L-fucose synthase (EC 1.1.1.271). Genes: fcl (DFR39_1046, A0A4R6N3J6)
  GDP-beta-L-fucose + NADP(+) = GDP-4-dehydro-alpha-D-rhamnose + NADPH + H(+) [RHEA:18885]
